Lipoprotein biosynthesis (N-acyl transfer) in Devosia equisanguinis

Class: Protein modification. Proteins placed by automatic annotation (unreviewed entries).

Member: apolipoprotein N-acyltransferase (EC 2.3.1.269). Genes: lnt (DEVEQU_01409, A0A447IA27)
  N-terminal S-1,2-diacyl-sn-glyceryl-L-cysteinyl-[lipoprotein] + a glycerophospholipid = N-acyl-S-1,2-diacyl-sn-glyceryl-L-cysteinyl-[lipoprotein] + a 2-acyl-sn-glycero-3-phospholipid + H(+) [RHEA:48228]
